jasmonic acid biosynthesis

Organism: Prunus avium
Source: SweetcherryCyc enzyme list, placed on PMN pathways by enzyme name (computationally predicted pathway/genome database)

Identifier: PWY-735
Synonyms: jasmonate biosynthesis
Pathway class: Jasmonate Biosynthesis; Fatty Acid Derivative Biosynthesis
Evidence in the reference record: computational

Summary (from the reference record of this pathway):
Jasmonic acid (JA), its cyclic precursors and derivatives are collectively referred to as jasmonates (JAs). Jasmonates are important intracellular regulators mediating diverse developmental processes, such as seed germination, flower and fruit development, leaf abscission, and senescence [PMID 11607536]. In addition, jasmonates induce plant defense responses against a group of pathogens [PMID 10066616] and mechanical or herbivorous insect-driven wounding [PMID 1594598]. JA biosynthesis starts with the conversion of linolenate to 12-oxo-phytodienoate (OPDA) in the chloroplast, by sequential actions of lipoxygenase (LOX), allene oxide synthase (AOS) and allene oxide cyclase (AOC). OPDA once formed in the chloroplast needs to be transported into the peroxisome where it is reduced by OPDA reductase to give rise to 3-oxo-2(cis-2'-pentenyl)-cyclopentane-1-octanoate (OPC8). OPC8, in its CoA form, is converted to JA by shortening six carbons from the octanoate side chain via three cycles of beta oxidation. The final steps of JA synthesis is catalyzed by three core enzymes of the beta-oxidation cycle, acyl-CoA oxidase (ACX), multifunctional protein containing 2-trans-enoyl-CoA hydratase and 3-hydroxyacyl-CoA dehydrogenase activities, and 3-ketoacyl-CoA thiolase (KAT). JA biosynthesis is regulated at the transcriptional level. Strong correlation of gene expression of the Arabidopsis OPR3 (At2g06050) with 13-LOX (At1g72520, At1g17420), AOC (At3g25780), AOS (At5g42650) and OPCL1 (At1g20510) was reported in [PMID 16963437].

Steps:
1. dioxygen + α-linolenate => 13(S)-HPOTE (EC 1.13.11.12; RXN-1321)
   enzyme: linolenate 13S-lipoxygenase, encoded by PAV_SC0005842.1_G020.1.MK, PAV_SC0001040.1_G230.1.BR, PAV_SC0001040.1_G410.1.MK, PAV_SC0001040.1_G430.1.MK, PAV_SC0001040.1_G440.1.MK, PAV_SC0001040.1_G480.1.MK, PAV_SC0001305.1_G640.1.MK, PAV_SC0001580.1_G270.1.MK, PAV_SC0000351.1_G320.1.MK
2. 13(S)-HPOTE => H2O + (9Z,13S,15Z)-12,13-epoxyoctadeca-9,11,15-trienoate (EC 4.2.1.92; RXN1F-19)
   enzyme: allene oxide synthase, encoded by PAV_SC0000890.1_G1300.1.MK, PAV_SC0004356.1_G050.1.MK
3. (9Z,13S,15Z)-12,13-epoxyoctadeca-9,11,15-trienoate => 12-oxo-cis-10,15-phytodienoate (EC 5.3.99.6; ALLENE-OXIDE-CYCLASE-RXN)
   enzyme: allene oxide cyclase, encoded by PAV_SC0000700.1_G770.1.MK, PAV_CO4052647.1_G010.1.MK, PAV_SC0000567.1_G750.1.MK, PAV_SC0000618.1_G380.1.MK, PAV_SC0004356.1_G050.1.MK
4. H+ + NADPH + 12-oxo-cis-10,15-phytodienoate => NADP+ + 3-oxo-2-(cis-2'-pentenyl)-cyclopentane-1-octanoate (EC 1.3.1.42; 12-OXOPHYTODIENOATE-REDUCTASE-RXN)
   enzyme: 12-oxophytodienoate reductase, encoded by PAV_SC0000129.1_G860.1.MK, PAV_SC0000205.1_G330.1.MK, PAV_SC0000205.1_G370.1.BR, PAV_SC0000205.1_G380.1.BR, PAV_SC0000205.1_G390.1.BR, PAV_SC0000205.1_G400.1.BR, PAV_SC0000205.1_G410.1.BR, PAV_SC0000205.1_G420.1.MK, PAV_SC0000205.1_G430.1.MK
5. 3-oxo-2-(cis-2'-pentenyl)-cyclopentane-1-octanoate + coenzyme A + ATP => 3-oxo-2-(cis-2'-pentenyl)-cyclopentane-1-octanoyl-CoA + AMP + diphosphate (EC 6.2.1; RXN-10695)
   enzyme: 3-oxo-2-(2'-[Z]-pentenyl)cyclopentane-1-octanoate CoA ligase, encoded by PAV_SC0004687.1_G050.1.MK, PAV_SC0000702.1_G600.1.BR, PAV_SC0000071.1_G120.1.MK, PAV_SC0000762.1_G110.1.MK, PAV_SC0000127.1_G160.1.MK, PAV_SC0000351.1_G340.1.MK, PAV_SC0000598.1_G610.1.MK
6. 3-oxo-2-(cis-2'-pentenyl)-cyclopentane-1-octanoyl-CoA + dioxygen => 3-oxo-2-(cis-2'-pentenyl)-cyclopentane-1-(E-octa-2-enoyl)-CoA + hydrogen peroxide (EC 1.3.3.6; RXN-10696)
   enzyme: fatty-acyl coenzyme A oxidase, encoded by PAV_SC0001263.1_G030.1.MK, PAV_SC0002207.1_G400.1.MK
7. 3-oxo-2-(cis-2'-pentenyl)-cyclopentane-1-(E-octa-2-enoyl)-CoA + H2O => 3-oxo-2-(cis-2'-pentenyl)-cyclopentane-1-(3R-hydroxyoctanoyl)-CoA (EC 4.2.1.17; RXN-10697)
   no enzyme is linked to this step in the database
8. NAD+ + 3-oxo-2-(cis-2'-pentenyl)-cyclopentane-1-(3R-hydroxyoctanoyl)-CoA => NADH + H+ + 3-oxo-2-(cis-2'-pentenyl)-cyclopentane-1-(3-oxooctanoyl)-CoA (EC 1.1.1.35; RXN-10698)
   no enzyme is linked to this step in the database
9. 3-oxo-2-(cis-2'-pentenyl)-cyclopentane-1-(3-oxooctanoyl)-CoA + coenzyme A => 3-oxo-2-(cis-2'-pentenyl)-cyclopentane-1-hexanoyl-CoA + acetyl-CoA (EC 2.3.1.16; RXN-10699)
   no enzyme is linked to this step in the database
10. 3-oxo-2-(cis-2'-pentenyl)-cyclopentane-1-hexanoyl-CoA + dioxygen => 3-oxo-2-(cis-2'-pentenyl)-cyclopentane-1-(E-hexa-2-enoyl)-CoA + hydrogen peroxide (EC 1.3.3.6; RXN-10706)
   enzyme: fatty-acyl coenzyme A oxidase, encoded by PAV_SC0001263.1_G030.1.MK, PAV_SC0002207.1_G400.1.MK
11. 3-oxo-2-(cis-2'-pentenyl)-cyclopentane-1-(E-hexa-2-enoyl)-CoA + H2O => 3-oxo-2-(cis-2'-pentenyl)-cyclopentane-1-(3R-hydroxyhexanoyl)-CoA (EC 4.2.1.17; RXN-10704)
   no enzyme is linked to this step in the database
12. NAD+ + 3-oxo-2-(cis-2'-pentenyl)-cyclopentane-1-(3R-hydroxyhexanoyl)-CoA => NADH + H+ + 3-oxo-2-(cis-2'-pentenyl)-cyclopentane-1-(3-oxohexanoyl)-CoA (EC 1.1.1.35; RXN-10702)
   no enzyme is linked to this step in the database
13. 3-oxo-2-(cis-2'-pentenyl)-cyclopentane-1-(3-oxohexanoyl)-CoA + coenzyme A => 3-oxo-2-(cis-2'-pentenyl)-cyclopentane-1-butanoyl-CoA + acetyl-CoA (EC 2.3.1.16; RXN-10700)
   no enzyme is linked to this step in the database
14. 3-oxo-2-(cis-2'-pentenyl)-cyclopentane-1-butanoyl-CoA + dioxygen => 3-oxo-2-(cis-2'-pentenyl)-cyclopentane-1-(E-buta-2-enoyl)-CoA + hydrogen peroxide (EC 1.3.3.6; RXN-10707)
   no enzyme is linked to this step in the database
15. 3-oxo-2-(cis-2'-pentenyl)-cyclopentane-1-(E-buta-2-enoyl)-CoA + H2O => 3-oxo-2-(cis-2'-pentenyl)-cyclopentane-1-(3R-hydroxybutanoyl)-CoA (EC 4.2.1.17; RXN-10705)
   no enzyme is linked to this step in the database
16. NAD+ + 3-oxo-2-(cis-2'-pentenyl)-cyclopentane-1-(3R-hydroxybutanoyl)-CoA => NADH + H+ + 3-oxo-2-(cis-2'-pentenyl)-cyclopentane-1-(3-oxobutanoyl)-CoA (EC 1.1.1.35; RXN-10703)
   no enzyme is linked to this step in the database
17. 3-oxo-2-(cis-2'-pentenyl)-cyclopentane-1-(3-oxobutanoyl)-CoA + coenzyme A => (+)-7-epi-jasmonoyl-CoA + acetyl-CoA (EC 2.3.1.16; RXN-10701)
   no enzyme is linked to this step in the database
18. (+)-7-epi-jasmonoyl-CoA + H2O => H+ + (+)-7-epi-jasmonate + coenzyme A (EC 3.1.2.20; RXN-10708)
   no enzyme is linked to this step in the database
19. (+)-7-epi-jasmonate <=> (-)-jasmonate (RXN-745; spontaneous)

Genes (33): PAV_SC0005842.1_G020.1.MK, PAV_SC0001040.1_G230.1.BR, PAV_SC0001040.1_G410.1.MK, PAV_SC0001040.1_G430.1.MK, PAV_SC0001040.1_G440.1.MK, PAV_SC0001040.1_G480.1.MK, PAV_SC0001305.1_G640.1.MK, PAV_SC0001580.1_G270.1.MK, PAV_SC0000351.1_G320.1.MK, AOS, PAV_SC0004356.1_G050.1.MK, PAV_SC0000700.1_G770.1.MK, PAV_CO4052647.1_G010.1.MK, AOC4, PAV_SC0000618.1_G380.1.MK, PAV_SC0000129.1_G860.1.MK, PAV_SC0000205.1_G330.1.MK, PAV_SC0000205.1_G370.1.BR, PAV_SC0000205.1_G380.1.BR, PAV_SC0000205.1_G390.1.BR, PAV_SC0000205.1_G400.1.BR, PAV_SC0000205.1_G410.1.BR, PAV_SC0000205.1_G420.1.MK, PAV_SC0000205.1_G430.1.MK, PAV_SC0004687.1_G050.1.MK, PAV_SC0000702.1_G600.1.BR, PAV_SC0000071.1_G120.1.MK, PAV_SC0000762.1_G110.1.MK, PAV_SC0000127.1_G160.1.MK, PAV_SC0000351.1_G340.1.MK, PAV_SC0000598.1_G610.1.MK, ACX1, PAV_SC0002207.1_G400.1.MK
